Purine nucleoside salvage in Leucocoprinus leucothites

Class: Purine metabolism. Proteins placed by automatic annotation (unreviewed entries).

Other members. Genes: D9756_009731 (A0A8H5FU89)
